A KEGG organism pathway
Organism: Enterococcus gilvus (Prokaryotes > Bacteria > Bacilli > Enterococcus)
Derived from the reference map by orthology, which does not show that the pathway is active here.

[Interactions and regulation (reference wiring, genes placed by orthology)]
  Key: -> activation, -| inhibition, => induced expression, =| repressed expression, --- binding, -+- dissociation, ..> indirect effect, -/- lost interaction, ... state change.
  dltD --- dltB
  EGCR1_09445 [dltC] --- D-Alanine

[Genes]
  EGCR1_00155: PDZ domain-containing protein [K04771; EC 3.4.21.107]
  EGCR1_05200: peptidylprolyl isomerase [K03767; EC 5.2.1.8]
  dltA (EGCR1_09455): D-alanine--poly(phosphoribitol) ligase subunit 1 [K03367; EC 6.1.1.13]
  dltB (EGCR1_09450): D-alanyl-lipoteichoic acid biosynthesis protein DltB [K03739]
  EGCR1_09445: D-alanine--poly(phosphoribitol) ligase subunit DltC [K14188; EC 6.1.1.13]
  dltD (EGCR1_09440): D-alanyl-lipoteichoic acid biosynthesis protein DltD [K03740]
  mprF (EGCR1_13285): bifunctional lysylphosphatidylglycerol flippase/synthetase MprF [K14205; EC 2.3.2.3]
  mprF (EGCR1_03775): bifunctional lysylphosphatidylglycerol flippase/synthetase MprF [K14205; EC 2.3.2.3]

The pathway described above: Cationic antimicrobial peptide (CAMP) resistance - Enterococcus gilvus
KEGG pathway egv01503
Class: Human Diseases > Drug resistance: antimicrobial
